Organism: Zea mays M162W
Source: MaizeGDB_E2P2_M162W E2P2 pathway table (computationally predicted pathway/genome database)

Steps:
1. a tRNAglu + L-glutamate + ATP => an L-glutamyl-[tRNAGlu] + diphosphate + AMP (EC 6.1.1.17)
   enzyme: glutamate--tRNA ligase, encoded by Zm00033ab003880, Zm00033ab023470, Zm00033ab042830, Zm00033ab220820, Zm00033ab243580, Zm00033ab424730, Zm00033ab424760, Zm00033ab425930
2. an L-glutamyl-[tRNAGlu] + NADPH + H+ => (S)-4-amino-5-oxopentanoate + NADP+ + a tRNAglu (EC 1.2.1.70)
   enzyme: glutamyl-tRNA reductase, encoded by Zm00033ab046710, Zm00033ab233560, Zm00033ab457020
3. (S)-4-amino-5-oxopentanoate => 5-aminolevulinate (EC 5.4.3.8)
   enzyme: glutamate-1-semialdehyde 2,1-aminomutase, encoded by Zm00033ab308920
4. 2 5-aminolevulinate => H+ + 2 H2O + porphobilinogen (EC 4.2.1.24)
   enzyme: porphobilinogen synthase, encoded by Zm00033ab240390
5. 4 porphobilinogen + H2O => preuroporphyrinogen + 4 ammonium (EC 2.5.1.61)
   enzyme: hydroxymethylbilane synthase, encoded by Zm00033ab219830, Zm00033ab246460
6. preuroporphyrinogen => uroporphyrinogen-III + H2O (EC 4.2.1.75)
   enzyme: uroporphyrinogen-III synthase, encoded by Zm00033ab007270
7. uroporphyrinogen-III + 4 H+ => coproporphyrinogen III + 4 CO2 (EC 4.1.1.37)
   enzyme: uroporphyrinogen decarboxylase, encoded by Zm00033ab017270, Zm00033ab112170, Zm00033ab169250, Zm00033ab212880, Zm00033ab241360, Zm00033ab339590, Zm00033ab379930
8. coproporphyrinogen III + dioxygen + 2 H+ => protoporphyrinogen IX + 2 CO2 + 2 H2O (EC 1.3.3.3)
   enzyme: coproporphyrinogen oxidase, encoded by Zm00033ab074470, Zm00033ab455720
9. protoporphyrinogen IX + 3 dioxygen => protoporphyrin IX + 3 hydrogen peroxide (EC 1.3.3.4)
   enzyme: protoporphyrinogen oxidase, encoded by Zm00033ab082920, Zm00033ab136320, Zm00033ab136330, Zm00033ab352440
10. protoporphyrin IX + Fe2+ => protoheme + 2 H+ (EC 4.98.1.1; location: periplasm (sensu Gram-negative Bacteria), cytosol)
   enzyme: protoporphyrin ferrochelatase, encoded by Zm00033ab102840, Zm00033ab242790, Zm00033ab258380
11. protoheme + (2E,6E)-farnesyl diphosphate + H2O => ferroheme o + diphosphate (EC 2.5.1.141)
   enzyme: heme o synthase, encoded by Zm00033ab006230, Zm00033ab425390
12. S-adenosyl-L-methionine + uroporphyrinogen-III => H+ + S-adenosyl-L-homocysteine + precorrin-1 (EC 2.1.1.107)
   no enzyme is linked to this step in the database
13. S-adenosyl-L-methionine + precorrin-1 => S-adenosyl-L-homocysteine + precorrin-2 (EC 2.1.1.107)
   no enzyme is linked to this step in the database
14. precorrin-2 + NAD+ => 2 H+ + sirohydrochlorin + NADH (EC 1.3.1.76)
   no enzyme is linked to this step in the database
15. sirohydrochlorin + Fe2+ => 2 H+ + siroheme (EC 4.99.1.4)
   enzyme: sirohydrochlorin ferrochelatase, encoded by Zm00033ab075990, Zm00033ab089650

Genes (36): Zm00033ab003880, Zm00033ab023470, Zm00033ab042830, Zm00033ab220820, Zm00033ab243580, Zm00033ab424730, Zm00033ab424760, Zm00033ab425930, Zm00033ab046710, Zm00033ab233560, Zm00033ab457020, Zm00033ab308920, Zm00033ab240390, Zm00033ab219830, Zm00033ab246460, Zm00033ab007270, Zm00033ab017270, Zm00033ab112170, Zm00033ab169250, Zm00033ab212880, Zm00033ab241360, Zm00033ab339590, Zm00033ab379930, Zm00033ab074470, Zm00033ab455720, Zm00033ab082920, Zm00033ab136320, Zm00033ab136330, Zm00033ab352440, Zm00033ab102840, Zm00033ab242790, Zm00033ab258380, Zm00033ab006230, Zm00033ab425390, Zm00033ab075990, Zm00033ab089650

The pathway described above is: superpathway of proto- and siroheme biosynthesis

Identifier: PWYQT-62
Pathway class: Heme Biosynthesis
Sub-pathways: siroheme biosynthesis; tetrapyrrole biosynthesis I (from glutamate)
Evidence in the reference record: experimental
References: PMID 9006913, 17416636, 8982084, 8953249, 15545265

Summary (from the reference record of this pathway):
General background: Heme (protoheme, heme b) is an iron-containing prosthetic group found in many essential proteins including cytochromes and heme-containing globins. It is a porphyrin member of the cyclic tetrapyrroles and biosynthesized as protoheme. Siroheme is an iron-containing isobacteriochlorin, and constitutes a modified tetrapyrrole similar in structure to both heme and chlorophyll. 

About the pathway: Siroheme biosynthesis starts by the same route as other tetrapyrroles, i.e. L-glutamate and branches out on the intermediate uroporphyrinogen-III. Methylation of uroporphyrinogen-III directs it toward siroheme biosynthesis, a heme-like prosthetic group that is found in only two but indispensable plant enzymes, sulfite and nitrite reductases [PMID 9006913]. On the other side decarboxylation of uroporphyrinogen-III results in heme b biosynthesis I (aerobic) [PMID 17416636].

A second branch point at protoporphyrin IX leads to heme biosynthesis. Two enzymes at that branchpoint, i.e. ferrochelatase [PMID 17416636] and Mg-chelatase decide whether protoporphyrin IX is channeled towards Mg-containing chlorophyllides or Fe-containing hemes.

Two more enzymes involved in the heme biosynthesis have been characterized in Arabidopsis thaliana so far. Coproporphyrinogen III oxidase, which forms protoporphyrinogen IX by oxidative decarboxylation and protoporphyrinogen oxidase generating protoporphyrin IX the aforementioned branchpoint compound of the pathway [PMID 8982084].

For siroheme synthesis, methylation occurs at positions 2 and 7, forming dihydrosirohydrochlorin (also known as precorrin-2) [PMID 8953249] [PMID 9006913].

The second step of the three step pathway to siroheme, the oxidation of precorrin-2 to sirohydrochlorin is catalyzed by precorrin-2 dehydrogenase, an enzyme that has not yet been characterized in plants. The final step, the chalation of ferrous iron to sirohydrochlorin forming siroheme is catalyzed by sirohydrochlorin ferrochelatase possessing an integral Fe-S center which has been discussed as indication to the close association with the metabolism of sulfur and iron [PMID 15545265].
